A KEGG organism pathway
Organism: Cyclopterus lumpus (lumpfish) (Eukaryotes > Animals > Fishes > other Teleostei)
Genes are placed on KEGG's reference pathway by orthology. The organism may not use every step.

## Genes
* ube2h (117725901): ubiquitin-conjugating enzyme E2 H isoform X1 [K10576; EC 2.3.2.23]
* ube2nb (117725914): ubiquitin-conjugating enzyme E2Nb [K10580; EC 2.3.2.23]
* mdm2 (117726546): E3 ubiquitin-protein ligase Mdm2 [K06643; EC 2.3.2.27]
* ube2j1 (117727802): ubiquitin-conjugating enzyme E2 J1 [K10578; EC 2.3.2.23]
* ubr5 (117728036): E3 ubiquitin-protein ligase UBR5 isoform X1 [K10593; EC 2.3.2.26]
* 117728084: ubiquitin-conjugating enzyme E2 E [K20217; EC 2.3.2.23]
* ube2e2 (117728085): ubiquitin-conjugating enzyme E2 E2 isoform X1 [K20217; EC 2.3.2.23]
* 117728109: cullin-5-like [K10612]
* ube2kb (117728159): ubiquitin-conjugating enzyme E2Kb (UBC1 homolog, yeast) [K04649; EC 2.3.2.23]
* herc3 (117728310): probable E3 ubiquitin-protein ligase HERC3 isoform X1 [K10614; EC 2.3.2.26]
* sae1 (117728348): SUMO-activating enzyme subunit 1 [K10684; EC 6.2.1.45]
* 117728631: E3 SUMO-protein ligase PIAS1-like isoform X1 [K04706; EC 2.3.2.-]
* herc1 (117728807): probable E3 ubiquitin-protein ligase HERC1 isoform X1 [K10594; EC 2.3.2.26]
* cdc34a (117729191): cell division cycle 34 homolog (S. cerevisiae) a [K02207; EC 2.3.2.23]
* 117729360: ubiquitin-large subunit ribosomal protein L40e [K02927]
* pias4a (117729751): E3 SUMO-protein ligase PIAS4-A [K16065; EC 2.3.2.27]
* herc2 (117729997): E3 ubiquitin-protein ligase HERC2 isoform X1 [K10595; EC 2.3.2.26]
* ube3a (117729998): ubiquitin-protein ligase E3A [K10587; EC 2.3.2.26]
* anapc4 (117730066): anaphase-promoting complex subunit 4 [K03351]
* 117730094: cell division cycle 20-like protein 1, cofactor of APC complex [K03364]
* itcha (117730254): itchy E3 ubiquitin protein ligase a [K05632; EC 2.3.2.26]
* 117730300: E3 ubiquitin-protein ligase SMURF2-like [K04678; EC 2.3.2.26]
* ube2c (117730442): ubiquitin-conjugating enzyme E2 C [K06688; EC 2.3.2.23]
* uba7 (117730458): ubiquitin-like modifier-activating enzyme 1 [K03178; EC 6.2.1.45]
* ube2r2 (117730542): ubiquitin-conjugating enzyme E2 R2 [K02207; EC 2.3.2.23]
* keap1b (117730578): kelch-like ECH-associated protein 1B [K10456]
* ube2j2 (117731257): ubiquitin-conjugating enzyme E2 J2 [K04554; EC 2.3.2.23]
* fbxo2 (117731263): F-box only protein 2 [K10099]
* vhl (117731291): von Hippel-Lindau disease tumor suppressor isoform X1 [K03871]
* uba3 (117731384): NEDD8-activating enzyme E1 catalytic subunit isoform X1 [K10686; EC 6.2.1.64]
* ube2o (117731675): (E3-independent) E2 ubiquitin-conjugating enzyme UBE2O [K10581; EC 2.3.2.24]
* wwp2 (117731698): NEDD4-like E3 ubiquitin-protein ligase WWP2 isoform X1 [K05630; EC 2.3.2.26]
* 117732099: ubiquitin-conjugating enzyme E2 Q [K10582; EC 2.3.2.23]
* siah1 (117732148): E3 ubiquitin-protein ligase Siah1 [K04506; EC 2.3.2.27]
* 117732187: ubiquitin-conjugating enzyme E2 H [K10576; EC 2.3.2.23]
* anapc13 (117732262): anaphase-promoting complex subunit 13 [K12456]
* ddb2 (117732268): DNA damage-binding protein 2 isoform X1 [K10140]
* uba2 (117732313): SUMO-activating enzyme subunit 2 [K10685; EC 6.2.1.45]
* pias1b (117732385): E3 SUMO-protein ligase PIAS1 isoform X1 [K04706; EC 2.3.2.-]
* ube2na (117732541): ubiquitin-conjugating enzyme E2Na [K10580; EC 2.3.2.23]
* det1 (117732785): DET1 homolog [K10571]
* 117732800: E3 ubiquitin-protein ligase HERC3 [K10614; EC 2.3.2.26]
* itchb (117733265): itchy E3 ubiquitin protein ligase b [K05632; EC 2.3.2.26]
* 117733286: NEDD8-activating enzyme E1 [K10686; EC 6.2.1.64]
* ube4b (117733306): ubiquitin conjugation factor E4 B isoform X1 [K10597; EC 2.3.2.27]
* uba1 (117733430): ubiquitin-like modifier-activating enzyme 1 [K03178; EC 6.2.1.45]
* birc7 (117733590): baculoviral IAP repeat-containing protein 7 [K16061]
* huwe1 (117733675): E3 ubiquitin-protein ligase HUWE1 isoform X1 [K10592; EC 2.3.2.26]
* mgrn1b (117734497): E3 ubiquitin-protein ligase MGRN1b [K10604; EC 2.3.2.27]
* ube2m (117734668): NEDD8-conjugating enzyme Ubc12 [K10579; EC 2.3.2.34]
* smurf1 (117734827): E3 ubiquitin-protein ligase SMURF1 isoform X1 [K04678; EC 2.3.2.26]
* socs3a (117734887): LOW QUALITY PROTEIN: suppressor of cytokine signaling 3a [K04696]
* ube2z (117734889): ubiquitin-conjugating enzyme E2 Z [K10585; EC 2.3.2.23]
* elob (117734897): elongin-B [K03873]
* 117735153: ubiquitin-conjugating enzyme E2 I [K10577]
* cdc27 (117735190): cell division cycle protein 27 homolog [K03350]
* smurf2 (117735315): E3 ubiquitin-protein ligase SMURF2 isoform X1 [K04678; EC 2.3.2.26]
* anapc2 (117735544): anaphase-promoting complex subunit 2 [K03349]
* socs1a (117735604): LOW QUALITY PROTEIN: suppressor of cytokine signaling 1a [K04694]
* rbx1 (117735638): E3 ubiquitin-protein ligase RBX1 [K03868; EC 2.3.2.32]
* 117735665: E3 ubiquitin-protein ligase CHIP-like [K09561; EC 2.3.2.27]
* fbxw7 (117735841): F-box/WD repeat-containing protein 7 isoform X1 [K10260]
* ube3b (117735855): ubiquitin-protein ligase E3B [K10588; EC 2.3.2.26]
* rchy1 (117735930): RING finger and CHY zinc finger domain-containing protein 1 [K10144; EC 2.3.2.27]
* rhobtb4 (117735994): rho related BTB domain containing 4 isoform X1 [K07868]
* ube2d4 (117736249): ubiquitin-conjugating enzyme E2 D4 [K06689; EC 2.3.2.23]
* fbxo4 (117736282): F-box only protein 4 [K10291]
* 117736312: Rho-related BTB domain-containing protein 1/2 [K07868]
* anapc7 (117736482): anaphase-promoting complex subunit 7 isoform X1 [K03354]
* 117736484: ubiquitin-conjugating enzyme E2 G1 [K10575; EC 2.3.2.23]
* 117736528: ubiquitin-conjugating enzyme E2 L3 [K04552; EC 2.3.2.23]
* ercc8 (117736568): DNA excision repair protein ERCC-8 [K10570]
* ppil2 (117736595): RING-type E3 ubiquitin-protein ligase PPIL2 [K10598; EC 5.2.1.8]
* 117736612: cell division cycle protein 20 homolog B-like isoform X1 [K03363]
* pias2 (117736689): LOW QUALITY PROTEIN: E3 SUMO-protein ligase PIAS2 [K16063; EC 2.3.2.-]
* ubox5 (117736746): RING finger protein 37 [K10600; EC 2.3.2.27]
* fbxw8 (117736825): F-box/WD repeat-containing protein 8 [K10264]
* cul4b (117737079): LOW QUALITY PROTEIN: cullin-4B [K10609]
* xiap (117737091): E3 ubiquitin-protein ligase XIAP isoform X1 [K04725; EC 2.3.2.27]
* ube2a (117737278): ubiquitin-conjugating enzyme E2 A [K10573; EC 2.3.2.23]
* fbxw11a (117737302): F-box/WD repeat-containing protein 11a isoform X1 [K03362]
* syvn1 (117737470): E3 ubiquitin-protein ligase synoviolin isoform X1 [K10601; EC 2.3.2.27]
* ube2ka (117737780): ubiquitin-conjugating enzyme E2Ka (UBC1 homolog, yeast) isoform X1 [K04649; EC 2.3.2.23]
* 117737795: ubiquitin-conjugating enzyme E2 D [K06689; EC 2.3.2.23]
* prpf19 (117737850): pre-mRNA-processing factor 19 [K10599; EC 2.3.2.27]
* ube2d2 (117738021): ubiquitin-conjugating enzyme E2 D2 isoform X1 [K06689; EC 2.3.2.23]
* socs1b (117738860): suppressor of cytokine signaling 1b [K04694]
* ube2e1 (117739129): ubiquitin-conjugating enzyme E2 E1 isoform X1 [K20217; EC 2.3.2.23]
* 117739130: ubiquitin-conjugating enzyme E2 E [K20217; EC 2.3.2.23]
* ube2ql1 (117739405): ubiquitin-conjugating enzyme E2Q-like protein 1 [K10582; EC 2.3.2.23]
* ube2l3a (117740063): ubiquitin-conjugating enzyme E2 L3a [K04552; EC 2.3.2.23]
* 117740138: ubiquitin-conjugating enzyme E2 G1 [K10575; EC 2.3.2.23]
* 117740150: E3 ubiquitin-protein ligase HERC1 [K10594; EC 2.3.2.26]
* cdc26 (117740236): anaphase-promoting complex subunit CDC26 [K03359]
* trim32 (117740636): E3 ubiquitin-protein ligase TRIM32 [K10607; EC 2.3.2.27]
* nedd4l (117740814): E3 ubiquitin-protein ligase NEDD4-like isoform X1 [K13305; EC 2.3.2.26]
* skp2 (117740939): S-phase kinase-associated protein 2 isoform X1 [K03875]
* trip12 (117741152): E3 ubiquitin-protein ligase TRIP12 [K10590; EC 2.3.2.26]
* ube4a (117741363): ubiquitin conjugation factor E4 A isoform X1 [K10596; EC 2.3.2.27]
* cul3b (117741415): cullin-3b isoform X1 [K03869]
* anapc15 (117741471): anaphase-promoting complex subunit 15 [K25228]
* cbl (117741864): E3 ubiquitin-protein ligase CBL isoform X1 [K04707; EC 2.3.2.27]
* anapc11 (117741960): anaphase-promoting complex subunit 11 [K03358]
* cblb (117742422): E3 ubiquitin-protein ligase CBL-B-B isoform X1 [K22517; EC 2.3.2.27]
* klhl13 (117742440): kelch-like protein 13 isoform X1 [K10447]
* cdc23 (117742533): cell division cycle protein 23 homolog [K03355]
* ube2b (117742579): ubiquitin-conjugating enzyme E2 B isoform X1 [K10574; EC 2.3.2.23]
* trim37 (117742616): E3 ubiquitin-protein ligase TRIM37 isoform X1 [K10608; EC 2.3.2.27]
* 117742971: cullin-5 isoform X1 [K10612]
* ube2g1a (117743018): ubiquitin-conjugating enzyme E2 G1a [K10575; EC 2.3.2.23]
* skp1 (117743043): S-phase kinase-associated protein 1 [K03094]
* 117743080: E3 ubiquitin-protein ligase CBL-like [K04707; EC 2.3.2.27]
* birc2 (117743263): baculoviral IAP repeat-containing protein 2 isoform X1 [K16060]
* 117743657: E3 ubiquitin-protein ligase parkin-like isoform X1 [K04556; EC 2.3.2.31]
* fancl (117743670): E3 ubiquitin-protein ligase FANCL isoform X1 [K10606; EC 2.3.2.27]
* rps27a (117743726): ubiquitin-40S ribosomal protein S27a [K02977]
* anapc1 (117743746): anaphase-promoting complex subunit 1 isoform X1 [K03348]
* herc4 (117743878): probable E3 ubiquitin-protein ligase HERC4 isoform X1 [K10615; EC 2.3.2.26]
* birc6 (117743977): baculoviral IAP repeat-containing protein 6 isoform X1 [K10586; EC 2.3.2.23]
* 117744143: midline 1 [K08285; EC 2.3.2.27]
* 117744402: E3 ubiquitin-protein ligase parkin-like isoform X1 [K04556; EC 2.3.2.31]
* 117744406: ubiquitin-conjugating enzyme E2 D [K06689; EC 2.3.2.23]
* cblc (117745189): E3 ubiquitin-protein ligase CBL-C isoform X1 [K22518; EC 2.3.2.27]
* ube2s (117745251): ubiquitin-conjugating enzyme E2 S [K10583; EC 2.3.2.23]
* 117745555: E3 ubiquitin-protein ligase NHLRC1 [K10602; EC 2.3.2.27]
* 117745958: cullin-3-B-like isoform X1 [K03869]
* 117746122: ubiquitin-conjugating enzyme E2 R [K02207; EC 2.3.2.23]
* 117746144: ubiquitin-protein ligase E3 A [K10587; EC 2.3.2.26]
* aire (117746305): autoimmune regulator [K10603]
* 117746332: ubiquitin-large subunit ribosomal protein L40e [K02927]
* 117746732: cell division cycle 20-like protein 1, cofactor of APC complex [K03364]
* cop1 (117746820): E3 ubiquitin-protein ligase COP1 isoform X1 [K10143; EC 2.3.2.27]
* cdc20 (117746886): cell division cycle protein 20 homolog [K03363]
* fzr1b (117746935): fizzy-related protein homolog isoform X1 [K03364]
* 117747453: ubiquitin B/C [K08770]
* uba6 (117747461): ubiquitin-like modifier-activating enzyme 6 [K10699; EC 6.2.1.45]
* 117747511: F-box/WD repeat-containing protein 7-like isoform X1 [K10260]
* anapc10 (117747594): anaphase-promoting complex subunit 10 [K03357]
* cul4a (117747654): cullin-4A isoform X1 [K10609]
* nedd4a (117747975): E3 ubiquitin-protein ligase NEDD4a [K10591; EC 2.3.2.26]
* anapc16 (117748516): anaphase-promoting complex subunit 16 isoform X1 [K25229]
* 117748519: uncharacterized protein LOC117748519 [K10605; EC 2.3.2.27]
* 117748644: suppressor of cytokine signaling 3 [K04696]
* ube2ib (117748719): SUMO-conjugating enzyme UBC9-A [K10577]
* ube2d1b (117748890): ubiquitin-conjugating enzyme E2 D1b [K06689; EC 2.3.2.23]
* 117749041: elongin-B-like [K03873]
* stub1 (117749044): E3 ubiquitin-protein ligase CHIP [K09561; EC 2.3.2.27]
* 117749301: NEDD4-like E3 ubiquitin-protein ligase WWP1 [K05633; EC 2.3.2.26]
* 117749364: ubiquitin-conjugating enzyme E2 Q [K10582; EC 2.3.2.23]
* flj11011l (117749417): LOW QUALITY PROTEIN: probable ubiquitin-conjugating enzyme E2 W-B [K10688; EC 2.3.2.23, 2.3.2.25]
* ube3c (117749444): ubiquitin-protein ligase E3C [K10589; EC 2.3.2.26]
* traf6 (117749526): TNF receptor-associated factor 6 [K03175; EC 2.3.2.27]
* cul2 (117749585): LOW QUALITY PROTEIN: cullin-2 [K03870]
* eloca (117749818): elongin C paralog a [K03872]
* 117749841: cullin 1 [K03347]
* si:rp71-68n21.9 (117750085): kelch-like protein 9 isoform X1 [K10447]
* ube2al (117750101): ubiquitin conjugating enzyme E2 A, like [K10573; EC 2.3.2.23]
* ddb1 (117750638): DNA damage-binding protein 1 [K10610]
* ube2g2 (117750802): ubiquitin-conjugating enzyme E2 G2 isoform X1 [K04555; EC 2.3.2.23]
* cdc16 (117750994): cell division cycle protein 16 homolog [K03353]
* mid1 (117751031): E3 ubiquitin-protein ligase Midline-1 isoform X1 [K08285; EC 2.3.2.27]
* keap1a (117751184): kelch-like ECH-associated protein 1A [K10456]
* 117751368: ubiquitin-conjugating enzyme E2 D [K06689; EC 2.3.2.23]

The pathway described above: Ubiquitin mediated proteolysis - Cyclopterus lumpus (lumpfish)
KEGG pathway clum04120
Class: Genetic Information Processing > Folding, sorting and degradation

Protein ubiquitination plays an important role in eukaryotic cellular processes. It mainly functions as a signal for 26S proteasome dependent protein degradation. The addition of ubiquitin to proteins being degraded is performed by a reaction cascade consisting of three enzymes, named E1 (ubiquitin activating enzyme), E2 (ubiquitin conjugating enzyme), and E3 (ubiquitin ligase). Each E3 has specificity to its substrate, or proteins to be targeted by ubiquitination. Many E3s are discovered in eukaryotes and they are classified into four types: HECT type, U-box type, single RING-finger type, and multi-subunit RING-finger type. Multi-subunit RING-finger E3s are exemplified by cullin-Rbx E3s and APC/C. They consist of a RING-finger-containing subunit (RBX1 or RBX2) that functions to bind E2s, a scaffold-like cullin molecule, adaptor proteins, and a target recognizing subunit that binds substrates.

## Related pathways
* Proteasome
